Organism: Nothocercus julius. Proteins placed by automatic annotation (unreviewed entries).

Member: protein xylosyltransferase (EC 2.4.2.26). Genes: Xylt2 (NOTJUL_R08654, A0A7K7W6T1), Xylt1 (NOTJUL_R04781, A0A7K7WFZ2)
  L-seryl-[protein] + UDP-alpha-D-xylose = 3-O-(beta-D-xylosyl)-L-seryl-[protein] + UDP + H(+) [RHEA:50192]

Pathway: chondroitin sulfate biosynthesis (glycan metabolism) in Nothocercus julius.
